Gluconeogenesis in Nocardioides jishulii

Class: Carbohydrate biosynthesis. Proteins placed by automatic annotation (unreviewed entries).

Member: phosphoenolpyruvate carboxykinase (GTP) (EC 4.1.1.32). Genes: pckG (FC770_03560, A0A4U2YTP9)
  oxaloacetate + GTP = phosphoenolpyruvate + GDP + CO2 [RHEA:10388]
Member: fructose-bisphosphatase (EC 3.1.3.11). Genes: glpX (FC770_16050, A0A4U2YH64)
  beta-D-fructose 1,6-bisphosphate + H2O = beta-D-fructose 6-phosphate + phosphate [RHEA:11064]
Member: triose-phosphate isomerase (EC 5.3.1.1). Genes: tpiA (FC770_07715, A0A4U2YM30)
  D-glyceraldehyde 3-phosphate = dihydroxyacetone phosphate [RHEA:18585]
